A KEGG organism pathway
Organism: Caldilinea aerophila (Prokaryotes > Bacteria > Chloroflexota > Caldilinea)
Genes are placed on KEGG's reference pathway by orthology. The organism may not use every step.

[Reactions]
* 2-Hydroxycyclohexane-1-carbonyl-CoA => 2-Oxocyclohexane-1-carbonyl-CoA. 2-Hydroxycyclohexane-1-carbonyl-CoA + NAD+ <=> 2-Oxocyclohexane-1-carbonyl-CoA + NADH + H+ (R05582, EC 1.1.1.-). Catalysed by 2-hydroxycyclohexanecarboxyl-CoA dehydrogenase: fabG (CLDAP_29250).
* 2-Oxo-2,3-dihydrofuran-5-acetate => 3-Oxoadipate. 2-Oxo-2,3-dihydrofuran-5-acetate + H2O <=> 3-Oxoadipate (R02991, EC 3.1.1.24). Catalysed by 3-oxoadipate enol-lactonase: CLDAP_41170.
* Catechol => 2-Hydroxymuconate semialdehyde. Catechol + Oxygen <=> 2-Hydroxymuconate semialdehyde (R00816, EC 1.13.11.2). Catalysed by catechol 2,3-dioxygenase: CLDAP_17340.
* 2-Hydroxymuconate semialdehyde => 2-Hydroxy-2,4-pentadienoate. 2-Hydroxy-2,4-pentadienoate + Formate <=> 2-Hydroxymuconate semialdehyde + H2O (R02604, EC 3.7.1.9). Catalysed by 2-hydroxymuconate-semialdehyde hydrolase: CLDAP_40940.
* 2-Hydroxy-2,4-pentadienoate => 4-Hydroxy-2-oxopentanoate. 2-Hydroxy-2,4-pentadienoate + H2O <=> 4-Hydroxy-2-oxopentanoate (R02601, EC 4.2.1.80). Catalysed by 2-keto-4-pentenoate hydratase: CLDAP_40920.
* 4-Hydroxy-2-oxopentanoate => Acetaldehyde + Pyruvate. Acetaldehyde + Pyruvate <=> 4-Hydroxy-2-oxopentanoate (R00750, EC 4.1.3.39). Catalysed by 4-hydroxy 2-oxovalerate aldolase: CLDAP_40960.
* Acetaldehyde <=> Acetyl-CoA. Acetaldehyde + CoA + NAD+ <=> Acetyl-CoA + NADH + H+ (R00228, EC 1.2.1.10). Catalysed by acetaldehyde dehydrogenase: CLDAP_40970.
* 3-Oxoadipyl-CoA => Succinyl-CoA + Acetyl-CoA. Succinyl-CoA + Acetyl-CoA <=> CoA + 3-Oxoadipyl-CoA (R00829, EC 2.3.1.16). Catalysed by acetyl-CoA acyltransferase: fadA (CLDAP_10710).
* 3-Hydroxypimeloyl-CoA => 3-Oxopimeloyl-CoA. 3-Hydroxypimeloyl-CoA + NAD+ <=> 3-Oxopimeloyl-CoA + NADH + H+ (R05305, EC 1.1.1.35). Catalysed by 3-hydroxyacyl-CoA dehydrogenase: fadN (CLDAP_10720).
* 3-Oxopimeloyl-CoA => Glutaryl-CoA. 3-Oxopimeloyl-CoA + CoA <=> Glutaryl-CoA + Acetyl-CoA (R05586, EC 2.3.1.16). Catalysed by acetyl-CoA acyltransferase: fadA.
* Crotonoyl-CoA => (S)-3-Hydroxybutanoyl-CoA. (S)-3-Hydroxybutanoyl-CoA <=> Crotonoyl-CoA + H2O (R03026, EC 4.2.1.17). Catalysed by enoyl-CoA hydratase: echA (CLDAP_07100).
* Acetoacetyl-CoA => Acetyl-CoA. 2 Acetyl-CoA <=> CoA + Acetoacetyl-CoA (R00238, EC 2.3.1.16, 2.3.1.9). Catalysed by acetyl-CoA C-acetyltransferase: CLDAP_24690, CLDAP_39530, CLDAP_27990; acetyl-CoA acyltransferase: fadA.
* Glutaryl-CoA => Glutaconyl-1-CoA. Glutaryl-CoA + Acceptor <=> Glutaconyl-1-CoA + Reduced acceptor (R05579, EC 1.3.99.32). Catalysed by glutaryl-CoA dehydrogenase (non-decarboxylating): CLDAP_05970.
* 3-Sulfocatechol => 2-Hydroxymuconate. 3-Sulfocatechol + Oxygen + H2O <=> 2-Hydroxymuconate + Sulfite (R07795, EC 1.13.11.2). Catalysed by catechol 2,3-dioxygenase: CLDAP_17340.

[Compounds on the reference map, across all species]
Pyruvate; Acetyl-CoA; Oxaloacetate; Acetaldehyde; Catechol; Succinyl-CoA; Phenol; 4-Hydroxybenzoate; Benzoate; 2,3-Dihydroxybenzoate; 3,4-Dihydroxybenzoate; Acetoacetyl-CoA; Benzoyl-CoA; Glutaryl-CoA; Hydroquinone; 3-Hydroxybenzoate; 2-Hydroxy-2,4-pentadienoate; 2,5-Dihydroxybenzoate; 2-Hydroxymuconate semialdehyde; 3-Oxoadipate; Crotonoyl-CoA; Pimeloyl-CoA; (S)-3-Hydroxybutanoyl-CoA; 3-Carboxy-cis,cis-muconate; 2-Carboxy-2,5-dihydro-5-oxofuran-2-acetate; Benzene; Resorcinol; 2-Maleylacetate; 3-Oxoadipyl-CoA; Glutaconyl-1-CoA; cis,cis-Muconate; 2-Hydroxymuconate; 4-Methoxybenzoate; Benzene-1,2,4-triol; 4-Hydroxybenzoyl-CoA; gamma-Oxalocrotonate; 2-Oxo-2,3-dihydrofuran-5-acetate; 4-Hydroxy-2-oxopentanoate; 2-Pyrone-4,6-dicarboxylate; 3-Hydroxy-cis,cis-muconate; cis-1,2-Dihydrobenzene-1,2-diol; 4-Carboxy-4-hydroxy-2-oxoadipate; (1E,3E)-4-Hydroxybuta-1,3-diene-1,2,4-tricarboxylate; (1E)-4-Oxobut-1-ene-1,2,4-tricarboxylate; 3-Carboxy-2-hydroxymuconate semialdehyde; 4-Carboxy-2-hydroxymuconate semialdehyde; 3-Carboxy-2,5-dihydro-5-oxofuran-2-acetate; 2-Hydroxy-2-hydropyrone-4,6-dicarboxylate; Parapyruvate; 4-Methylene-2-oxoglutarate; (1R,6S)-1,6-Dihydroxycyclohexa-2,4-diene-1-carboxylate; Cyclohexa-1,5-diene-1-carbonyl-CoA; 2-Aminobenzenesulfonate; 3-Sulfocatechol; 3-Hydroxypimeloyl-CoA; 3-Oxopimeloyl-CoA; 6-Carboxyhex-2-enoyl-CoA; 6-Hydroxycyclohex-1-ene-1-carbonyl-CoA; Cyclohexa-2,5-diene-1-carbonyl-CoA; Cyclohexa-1,4-diene-1-carbonyl-CoA; Cyclohex-1-ene-1-carbonyl-CoA; 2-Hydroxycyclohexane-1-carbonyl-CoA; 2-Oxocyclohexane-1-carbonyl-CoA; 6-Oxocyclohex-1-ene-1-carbonyl-CoA; Cyclohexane-1-carboxylate; Cyclohexane-1-carbonyl-CoA; 5-Carboxy-2-pentenoyl-CoA; (S)-5-Oxo-2,5-dihydrofuran-2-acetate; 3,4-Didehydroadipyl-CoA; 3,4-Didehydroadipyl-CoA semialdehyde; 2,3-Epoxy-2,3-dihydrobenzoyl-CoA; 2,6-Dihydroxybenzoate

This pathway is Benzoate degradation - Caldilinea aerophila.
KEGG pathway cap00362
Class: Metabolism > Xenobiotics biodegradation and metabolism

[Modules complete in this genome]
* Catechol meta-cleavage, catechol => acetyl-CoA / 4-methylcatechol => propanoyl-CoA (M00569)
